Mucin type O-glycan biosynthesis - Carassius auratus (goldfish)
KEGG pathway caua00512
Organism: Carassius auratus (goldfish) (Eukaryotes > Animals > Fishes > Cypriniformes)
The steps and any description are KEGG's general ones. This genome's genes are matched to them by orthology.
Class: Metabolism > Glycan biosynthesis and metabolism

## O-glycan biosynthesis, mucin type core (module M00056, partly present)
1. [Protein]-L-serine + UDP-N-acetyl-D-galactosamine => Tn antigen. UDP-N-acetyl-D-galactosamine + [Protein]-L-serine <=> UDP + Tn antigen (R05907, EC 2.4.1.41). Catalysed by polypeptide N-acetylgalactosaminyltransferase: 113038205, 113041065, galnt11 (113042174), 113043090, 113043240, 113048493, 113048763, 113051044, 113052395, 113053503, galnt2 (113057009), 113058256, 113058983, 113059841, 113059897, 113060388, 113063784, 113065499, 113066127, 113066735, 113066859, 113068725, 113069067, galnt6 (113070522), 113071047, galnt9 (113071317), 113075998, 113076636, galnt12 (113091832), 113091858, galntl6 (113094994), 113095040, galnt18b (113106472), galnt3 (113108260), galnt5 (113109154), galnt13 (113109157), 113112166, 113112263, 113112684, galnt17 (113115202), 113116636, galnt16 (113116976), 113119433, 113119434, 113120452.
2. Tn antigen => Thomsen-Friedenreich antigen. UDP-D-galactose + Tn antigen <=> UDP + Thomsen-Friedenreich antigen (R05908, EC 2.4.1.122). Catalysed by glycoprotein-N-acetylgalactosamine 3-beta-galactosyltransferase: 113050353, c1galt1la (113070558), c1galt1lb (113094126), c1galt1a (113119492); C1GALT1-specific chaperone 1: 113057874, 113057903, 113113924.
3. Thomsen-Friedenreich antigen => (Gal)1 (GalNAc)1 (GlcNAc)1 (Ser/Thr)1. UDP-N-acetyl-D-glucosamine + Thomsen-Friedenreich antigen <=> UDP + G00025 (R05912, EC 2.4.1.102). Catalysed by N-acetylglucosaminyltransferase 3, mucin type: 113043509, 113043884, 113043885, 113043894, 113066457, 113066458, 113066459, 113066460; beta-1,6-N-acetylglucosaminyltransferase 4: 113038763, 113038765, gcnt4a (113049610), 113064097, 113080302.
4. From the product of step 1: Tn antigen => (GalNAc)1 (GlcNAc)1 (Ser/Thr)1. Reaction R05909. No gene is listed for this step.
5. (GalNAc)1 (GlcNAc)1 (Ser/Thr)1 => (GalNAc)1 (GlcNAc)2 (Ser/Thr)1. UDP-N-acetyl-D-glucosamine + G00028 <=> UDP + G00029 (R05915, EC 2.4.1.148). Catalysed by N-acetylglucosaminyltransferase 3, mucin type: 113043509, 113043884, 113043885, 113043894, 113066457, 113066458, 113066459, 113066460.
6. From the product of step 1: Tn antigen => (GalNAc)1 (GlcNAc)1 (Ser/Thr)1. Reaction R05910. No gene is listed for this step.

## Further reactions
  Tn antigen => Sialyl-Tn antigen. CMP-N-acetylneuraminate + Tn antigen <=> CMP + Sialyl-Tn antigen (R05911, EC 2.4.3.3). Catalysed by alpha-N-acetylgalactosaminide alpha-2,6-sialyltransferase (sialyltransferase 7A): st6galnac1.1 (113056073), st6galnac1.2 (113056538), 113112096, 113112097.
  Thomsen-Friedenreich antigen => Sialyl T antigen. CMP-N-acetylneuraminate + Thomsen-Friedenreich antigen <=> CMP + Sialyl T antigen (R05913, EC 2.4.3.4). Catalysed by beta-galactoside alpha-2,3-sialyltransferase (sialyltransferase 4A): 113071273, 113119128; beta-galactoside alpha-2,3-sialyltransferase (sialyltransferase 4B): 113061467, 113118347.
  Sialyl T antigen => (Gal)1 (GalNAc)1 (Neu5Ac)2 (Ser/Thr)1. CMP-N-acetylneuraminate + Sialyl T antigen <=> CMP + G00027 (R05914, EC 2.4.3.3, 2.4.3.7). Catalysed by N-acetylgalactosaminide alpha-2,6-sialyltransferase (sialyltransferase 7C): 113040353, st6galnac3 (113046000); N-acetylgalactosaminide alpha-2,6-sialyltransferase (sialyltransferase 7D): 113064445, 113078673; alpha-N-acetylgalactosaminide alpha-2,6-sialyltransferase (sialyltransferase 7A): st6galnac1.1, st6galnac1.2, 113112096, 113112097; alpha-N-acetylgalactosaminide alpha-2,6-sialyltransferase (sialyltransferase 7B): st6galnac2 (113046546), 113046593, 113055985, 113073460, 113111647.
  Thomsen-Friedenreich antigen => (Gal)1 (GalNAc)1 (Neu5Ac)1 (Ser/Thr)1. CMP-N-acetylneuraminate + Thomsen-Friedenreich antigen <=> CMP + G10794 (R12704, EC 2.4.3.3). Catalysed by alpha-N-acetylgalactosaminide alpha-2,6-sialyltransferase (sialyltransferase 7A): st6galnac1.1, st6galnac1.2, 113112096, 113112097; alpha-N-acetylgalactosaminide alpha-2,6-sialyltransferase (sialyltransferase 7B): st6galnac2, 113046593, 113055985, 113073460, 113111647.
  Thomsen-Friedenreich antigen => (Gal)1 (GalNAc)1 (GlcNAc)1 (Ser/Thr)1. UDP-N-acetyl-D-glucosamine + Thomsen-Friedenreich antigen <=> UDP + G13153 (R12705). Catalysed by beta-1,3-N-acetylglucosaminyltransferase 3: 113049247, 113077616, 113099571.
  (GalNAc)1 (GlcNAc)1 (Ser/Thr)1 => (Gal)1 (GalNAc)1 (GlcNAc)1 (Ser/Thr)1. UDP-D-galactose + G00031 <=> UDP + G00032 (R07628, EC 2.4.1.-). Catalysed by beta-1,4-galactosyltransferase 5: 113040991, 113068671.
